A KEGG organism pathway
Organism: Brevibacterium sp. CS2 (Prokaryotes > Bacteria > Actinomycetota > Brevibacterium)
Projected from a reference pathway through KEGG orthologs, so not all of it need apply to this organism.

[Reactions]
- L-Tyrosine <=> 3-(4-Hydroxyphenyl)pyruvate. L-Tyrosine + 2-Oxoglutarate <=> 3-(4-Hydroxyphenyl)pyruvate + L-Glutamate (R00734, EC 2.6.1.9). Catalysed by histidinol-phosphate aminotransferase: hisC (FDF13_01485), FDF13_13340.
- Maleylpyruvate <=> 3-Fumarylpyruvate (R03868, EC 5.2.1.4). Catalysed by maleylpyruvate isomerase: FDF13_02015.
- Succinate semialdehyde => Succinate. Succinate semialdehyde + NAD+ + H2O <=> Succinate + NADH + H+ (R00713, EC 1.2.1.16). Catalysed by succinate-semialdehyde dehydrogenase / glutarate-semialdehyde dehydrogenase: FDF13_04350, FDF13_06420, FDF13_06585, FDF13_13975.
- Succinate semialdehyde => Succinate. Succinate semialdehyde + NADP+ + H2O <=> Succinate + NADPH + H+ (R00714, EC 1.2.1.16, 1.2.1.79). Catalysed by succinate-semialdehyde dehydrogenase / glutarate-semialdehyde dehydrogenase: FDF13_04350, FDF13_06420, FDF13_06585, FDF13_13975.
- 3,4-Dihydroxyphenylethyleneglycol <=> 3,4-Dihydroxymandelaldehyde. 3,4-Dihydroxyphenylethyleneglycol + NAD+ <=> 3,4-Dihydroxymandelaldehyde + NADH + H+ (R04880, EC 1.1.1.1). Catalysed by alcohol dehydrogenase, propanol-preferring: FDF13_02370, adhP (FDF13_06840), FDF13_09600, FDF13_14005.

[Compounds on the reference map, across all species]
Pyruvate; Succinate; L-Tyrosine; Fumarate; Phenol; Acetoacetate; Succinate semialdehyde; 3,4-Dihydroxy-L-phenylalanine; Tyramine; Hydroquinone; Homogentisate; L-Noradrenaline; 2,5-Dihydroxybenzoate; 4-Hydroxyphenylacetate; L-Adrenaline; 4-Coumarate; Dopaquinone; 4-Maleylacetoacetate; 3,5-Diiodo-L-tyrosine; 4-Fumarylacetoacetate; 3,4-Dihydroxyphenylacetate; 3-(4-Hydroxyphenyl)pyruvate; Maleic acid; L-Dopachrome; Thyroxine; Rosmarinate; Maleylpyruvate; N-Methyltyramine; Triiodothyronine; 3-Fumarylpyruvate; 3-Iodo-L-tyrosine; 2-Oxohept-3-enedioate; 4-Chlorophenylacetate; Dopamine; 4-Hydroxyphenylacetaldehyde; (R)-3-(4-Hydroxyphenyl)lactate; 3,4-Dihydroxyphenylacetaldehyde; 3-(3,4-Dihydroxyphenyl)pyruvate; 5-Carboxy-2-oxohept-3-enedioate; 5,6-Dihydroxyindole-2-carboxylate; 5-Carboxymethyl-2-hydroxymuconate; 3-Amino-3-(4-hydroxyphenyl)propanoate; 2-Hydroxy-5-carboxymethylmuconate semialdehyde; 4-(L-Alanin-3-yl)-2-hydroxy-cis,cis-muconate 6-semialdehyde; 5-(L-Alanin-3-yl)-2-hydroxy-cis,cis-muconate 6-semialdehyde; 4-Hydroxyphenylacetyl-CoA; 2-Hydroxy-3-(4-hydroxyphenyl)propenoate; 3,4-Dihydroxyphenylethyleneglycol; 3,4-Dihydroxymandelaldehyde; 5,6-Dihydroxyindole; Indole-5,6-quinone; 3,4-Dihydroxymandelate; 3-Methoxy-4-hydroxyphenylacetaldehyde; Homovanillate; 3-Methoxy-4-hydroxyphenylglycolaldehyde; 3-Methoxy-4-hydroxymandelate; Gentisate aldehyde; 3-Methoxytyramine; L-Metanephrine; L-Normetanephrine; 3-Hydroxyphenylacetate; 3-Methoxy-4-hydroxyphenylethyleneglycol; 4-Hydroxyphenylacetylglutamic acid; p-Hydroxyphenylacetylglycine; 2-Hydroxyhepta-2,4-dienedioate; 2-Carboxy-2,3-dihydro-5,6-dihydroxyindole; 4-Hydroxyphenylethanol; Salidroside; Stizolobate; Stizolobinate; Hordenine; 2,4-Dihydroxyhept-2-enedioate; 3,4-Dihydroxyphenylpropanoate; Cysteinyldopa; Phaeomelanin; Eumelanin; 5,6-Indolequinone-2-carboxylic acid; (R)-3-(3,4-Dihydroxyphenyl)lactate; Atromentin

The pathway described above: Tyrosine metabolism - Brevibacterium sp. CS2
KEGG pathway bri00350
Class: Metabolism > Amino acid metabolism

[Related pathways]
- Citrate cycle (TCA cycle); Phenylalanine metabolism; Phenylalanine, tyrosine and tryptophan biosynthesis; Pyruvate metabolism; Butanoate metabolism
